# beta-Alanine metabolism - Pseudobdellovibrio exovorus
KEGG pathway bex00410
Organism: Pseudobdellovibrio exovorus (Prokaryotes > Bacteria > Bdellovibrionota > Pseudobdellovibrio)
The steps and any description are KEGG's general ones. This genome's genes are matched to them by orthology.
Only part of this genome's gene assignments is listed here.
Class: Metabolism > Metabolism of other amino acids

Reactions:
Propenoyl-CoA <=> 3-Hydroxypropionyl-CoA. 3-Hydroxypropionyl-CoA <=> Propenoyl-CoA + H2O (R03045, EC 4.2.1.17). Catalysed by 3-hydroxyacyl-CoA dehydrogenase / enoyl-CoA hydratase / 3-hydroxybutyryl-CoA epimerase: A11Q_1084.
3-Oxopropanoate => Acetyl-CoA. 3-Oxopropanoate + CoA + NAD+ <=> Acetyl-CoA + CO2 + NADH + H+ (R00705, EC 1.2.1.18, 1.2.1.27). Catalysed by malonate-semialdehyde dehydrogenase (acetylating) / methylmalonate-semialdehyde dehydrogenase: A11Q_1752.
3-Oxopropanoate => Acetyl-CoA. 3-Oxopropanoate + CoA + NADP+ <=> Acetyl-CoA + CO2 + NADPH + H+ (R00706, EC 1.2.1.18). Catalysed by malonate-semialdehyde dehydrogenase (acetylating) / methylmalonate-semialdehyde dehydrogenase: A11Q_1752.
beta-Alanine <=> 3-Oxopropanoate. beta-Alanine + 2-Oxoglutarate <=> 3-Oxopropanoate + L-Glutamate (R00908, EC 2.6.1.19). Catalysed by 4-aminobutyrate aminotransferase / (S)-3-amino-2-methylpropionate transaminase / 5-aminovalerate transaminase: A11Q_2361.
beta-Alanine => Pantothenate. ATP + (R)-Pantoate + beta-Alanine <=> AMP + Diphosphate + Pantothenate (R02473, EC 6.3.2.1). Catalysed by pantoate--beta-alanine ligase: A11Q_2262.
L-Aspartate => beta-Alanine. L-Aspartate <=> beta-Alanine + CO2 (R00489, EC 4.1.1.11). Catalysed by aspartate 1-decarboxylase: A11Q_2265.
3-Aminopropanal => beta-Alanine. 3-Aminopropanal + NAD+ + H2O <=> beta-Alanine + NADH + H+ (R00904, EC 1.2.1.3). Catalysed by aldehyde dehydrogenase (NAD+): A11Q_1299.
4-Aminobutyraldehyde => 4-Aminobutanoate. 4-Aminobutyraldehyde + NAD+ + H2O <=> 4-Aminobutanoate + NADH + H+ (R02549, EC 1.2.1.3). Catalysed by aldehyde dehydrogenase (NAD+): A11Q_1299.
